Transport reactions in Capra hircus (part 5 of 20)
Subsystem of 9925 (GEMsforTrophicLevels), a genome-scale metabolic model of Capra hircus. It holds 4160 reactions and 635 genes.

reaction | equation | compartment | EC | gene rule | PMID
INDSt: Indoxyl Sulfate Transport into the Kidney via Oat1 (Slc22A6) | AKG [cytosol] + Indoxyl Sulfate [extracellular] -> AKG [extracellular] + Indoxyl Sulfate [cytosol] | several | - | LOC108633287 | 21476605, 21343587, 21303967
2HYDOGOAT3t: Transport of 2-Hydroxy-Glutarate, Extracellular, Antiport | AKG [extracellular] + 2-Hydroxy-Glutarate [cytosol] <-> AKG [cytosol] + 2-Hydroxy-Glutarate [extracellular] | several | - | SLC22A8 | -
GLUTAROAT3t: Transport of Glutarate, Extracellular, Antiport | AKG [extracellular] + Glutarate [cytosol] <-> AKG [cytosol] + Glutarate [extracellular] | several | - | SLC22A8 | -
CE1918te: Transport by Oat1/Oat3 into Extracellular Space | AKG [cytosol] + 5-hydroxytryptophol [extracellular] <-> 5-hydroxytryptophol [cytosol] + AKG [extracellular] | several | - | SLC22A8 or LOC108633287 | 14737013
HMR_8771 | ATP [cytosol] + GSH [cytosol] + H2O [cytosol] -> ADP [cytosol] + GSH [mitochondria] + H+ [cytosol] + Pi [cytosol] | several | - | - | -
HMR_5442 | ATP [cytosol] + GSH [cytosol] + H2O [cytosol] -> ADP [cytosol] + GSH [extracellular] + H+ [cytosol] + Pi [cytosol] | several | - | ABCC5 | -
HMR_9014 | GSH [cytosol] -> GSH [peroxisome] | several | - | - | -
HMR_1035 | GSH [cytosol] <-> GSH [endoplasmic reticulum] | several | - | - | -
r1493: Utilized Transport | GSH [cytosol] -> GSH [extracellular] | several | 1.8.1.9 | - | 15845416
HMR_4738 | 2-aminoadipate 6-semialdehyde [cytosol] + L-2-aminoadipate [mitochondria] <-> 2-aminoadipate 6-semialdehyde [mitochondria] + L-2-aminoadipate [cytosol] | several | - | - | -
L2AADPtr: Transport of L-2-Aminoadipate | L-2-aminoadipate [extracellular] <-> L-2-aminoadipate [cytosol] | several | - | - | -
HMR_4977 | acetoacetate [cytosol] + H+ [cytosol] -> acetoacetate [mitochondria] + H+ [mitochondria] | several | - | SLC16A1 or LOC102181743 | 12739169, 18305372
ACACtx: Acetoacetate Intracellular Transport Unknown Mechanism | acetoacetate [cytosol] <-> acetoacetate [peroxisome] | several | 2.3.1.16 | - | -
HMR_5016 | (R)-3-hydroxybutanoate [cytosol] + H+ [cytosol] -> (R)-3-hydroxybutanoate [mitochondria] + H+ [mitochondria] | several | - | SLC16A1 or LOC102181743 | 12739169, 18305372
HMR_5015 | (R)-3-hydroxybutanoate [mitochondria] + H+ [inner mitochondria] -> (R)-3-hydroxybutanoate [cytosol] + H+ [mitochondria] | several | - | - | -
HMR_8075 | 2-hydroxybutyrate [extracellular] + H+ [extracellular] -> 2-hydroxybutyrate [cytosol] + H+ [cytosol] | several | - | SLC16A3 or SLC16A7 or SLC16A1 or LOC102181743 | -
HMR_7685 | hydroxide [extracellular] + THF [cytosol] <-> hydroxide [cytosol] + THF [extracellular] | several | - | SLC19A1 | 9602167
HMR_7686 | hydroxide [cytosol] + thiamin-P [extracellular] <-> hydroxide [extracellular] + thiamin-P [cytosol] | several | - | SLC19A1 | 9602167
HMR_7687 | 3 hydroxide [extracellular] + thiamin-PPP [cytosol] -> 3 hydroxide [cytosol] + thiamin-PPP [extracellular] | several | - | SLC19A1 | 9602167
APRGSTRNt1e: Hydroxyprogesterone Transport, Antiport | 20alpha-hydroxy-4-pregnen-3-one [extracellular] + hydroxide [cytosol] <-> 20alpha-hydroxy-4-pregnen-3-one [cytosol] + hydroxide [extracellular] | several | - | SLC19A1 | 17687501
HMR_7977 | 20alpha-hydroxy-4-pregnen-3-one [cytosol] <-> 20alpha-hydroxy-4-pregnen-3-one [extracellular] | several | - | - | -
APRGSTRNABCt: Hydroxyprogesterone Transport, Active | 20alpha-hydroxy-4-pregnen-3-one [extracellular] + ATP [cytosol] + H2O [cytosol] + Na+ [extracellular] -> 20alpha-hydroxy-4-pregnen-3-one [cytosol] + ADP [cytosol] + H+ [cytosol] + Na+ [cytosol] + Pi [cytosol] | several | - | - | 14980004
T4HCINNMte: Transport of Trans-4-Coumarate, Extracellular | 4-coumarate [cytosol] + hydroxide [extracellular] <-> hydroxide [cytosol] + 4-coumarate [extracellular] | several | - | SLC22A11 | 21538853, 17229912
MLTHFte2: Transport by Rfc into Extracellular Space | hydroxide [cytosol] + 5,10-methylene-THF [extracellular] <-> 5,10-methylene-THF [cytosol] + hydroxide [extracellular] | several | - | SLC19A1 | 12852262
HMR_3950 | 5,10-methylene-THF [cytosol] <-> 5,10-methylene-THF [mitochondria] | several | - | - | -
MLTHFte1: Transport by ABCa11 into Extracellular Space | 5,10-methylene-THF [cytosol] + ATP [cytosol] + H2O [cytosol] -> ADP [cytosol] + H+ [cytosol] + Pi [cytosol] + 5,10-methylene-THF [extracellular] | several | - | ABCC11 or ABCC1 or ABCB4 or ENSCHIG00000016633 or ABCC2 or ABCC5 or ABCG2 | 21568705
MLTHFte: Transport by Pcet into Extracellular Space | H+ [extracellular] + 5,10-methylene-THF [extracellular] -> 5,10-methylene-THF [cytosol] + H+ [cytosol] | several | - | SLC46A1 | 24653705, 23609145
MLTHFte3: Transport by Folr into Extracellular Space | 5,10-methylene-THF [extracellular] -> 5,10-methylene-THF [cytosol] | several | 3.6.3.44 | FOLR2 or FOLR1 or FOLR3 | 21568705
THMMPt4: Thiamine Monophosphate Transport in via Anion Antiport | H2O [cytosol] + thiamin-P [extracellular] <-> H2O [extracellular] + thiamin-P [cytosol] | several | - | SLC19A1 | 10542220, 14770311
THMMPtm: Thiamine Monophosphate Transport, Mitochondrial | H2O [mitochondria] + thiamin-P [cytosol] <-> H2O [cytosol] + thiamin-P [mitochondria] | several | - | - | 12014993, 9755848
THMMPtrbc: Thiamine Monophosphate Transport (Passive - Red Blood Cell) | thiamin-P [extracellular] <-> thiamin-P [cytosol] | several | - | - | 21749716
THFt2: Tetrahydrofolate Transport via Anion Antiport | H2O [cytosol] + THF [extracellular] <-> H2O [extracellular] + THF [cytosol] | several | - | SLC19A1 | 11375437, 14770311
HMR_3952 | THF [cytosol] <-> THF [mitochondria] | several | - | - | -
HMR_8134 | THF [cytosol] <-> THF [lysosome] | several | - | - | -
HMR_6524 | chloride [extracellular] + Na+ [extracellular] -> chloride [cytosol] + Na+ [cytosol] | several | - | SLC12A3 | -
HMR_6526 | 2 chloride [extracellular] + Na+ [extracellular] + NH4+ [extracellular] -> 2 chloride [cytosol] + Na+ [cytosol] + NH4+ [cytosol] | several | - | SLC12A1 or SLC12A2 | -
HMR_6527 | chloride [extracellular] + NH4+ [extracellular] -> chloride [cytosol] + NH4+ [cytosol] | several | - | SLC12A6 or SLC12A7 or SLC12A4 | -
HMR_8671 | chloride [extracellular] + 2 iodide [cytosol] -> chloride [cytosol] + 2 iodide [extracellular] | several | - | SLC26A4 | -
HMR_6989: HMR 6989 | iodide [extracellular] + Na+ [extracellular] -> iodide [cytosol] + Na+ [cytosol] | several | - | SLC5A5 | -
HMR_7739 | iodide [cytosol] -> iodide [extracellular] | several | - | SLC5A8 | -
HMR_8924 | iodide [extracellular] + 2 Na+ [extracellular] -> iodide [cytosol] + 2 Na+ [cytosol] | several | - | SLC5A5 | -
HMR_6990 | iodide [cytosol] <-> iodide [endoplasmic reticulum] | several | - | - | -
HMR_9591 | alanine [extracellular] + chloride [extracellular] + 2 Na+ [extracellular] -> alanine [cytosol] + chloride [cytosol] + 2 Na+ [cytosol] | several | - | LOC102171968 or SLC6A9 | -
HMR_5458 | alanine [cytosol] + glycine [extracellular] <-> alanine [extracellular] + glycine [cytosol] | several | - | SLC3A2 or SLC7A5 or SLC7A10 | 14770309, 14770310
HMR_5077 | alanine [extracellular] -> alanine [cytosol] | several | - | (SLC7A8 and SLC3A2) or LOC102191423 or SLC7A3 or SLC7A1 or SLC43A1 or SLC7A5 or SLC7A7 or SLC43A2 or SLC7A10 or SLC7A2 | 12930836, 16288981, 911815, 10049700, 10574970, 11389679, 11557028, 11564694, 12824232, 14574404
HMR_5473 | alanine [cytosol] + glutamine [extracellular] <-> alanine [extracellular] + glutamine [cytosol] | several | - | SLC3A2 or SLC7A5 or SLC7A10 | 14770309, 14770310
HMR_5305 | alanine [extracellular] + Na+ [extracellular] -> alanine [cytosol] + Na+ [cytosol] | several | - | SLC38A1 or SLC6A19 or SLC38A2 or SLC7A3 or SLC38A4 or SLC7A1 or SLC6A15 or SLC1A5 or SLC1A4 or SLC7A2 | 12845534, 10823827, 11452978, 15632147
HMR_5474 | alanine [cytosol] + serine [extracellular] <-> alanine [extracellular] + serine [cytosol] | several | - | SLC7A5 | 14770309, 14770310
HMR_5307 | alanine [extracellular] + H+ [cytosol] + 2 Na+ [extracellular] -> alanine [cytosol] + H+ [extracellular] + 2 Na+ [cytosol] | several | - | SLC38A5 or SLC38A3 | -
HMR_5475 | alanine [cytosol] + methionine [extracellular] <-> alanine [extracellular] + methionine [cytosol] | several | - | SLC7A5 | 14770309, 14770310
HMR_5476 | alanine [cytosol] + tryptophan [extracellular] <-> alanine [extracellular] + tryptophan [cytosol] | several | - | SLC7A5 | 14770309, 14770310
HMR_5477 | alanine [cytosol] + phenylalanine [extracellular] <-> alanine [extracellular] + phenylalanine [cytosol] | several | - | SLC7A5 | 14770309, 14770310
HMR_5478 | alanine [cytosol] + tyrosine [extracellular] <-> alanine [extracellular] + tyrosine [cytosol] | several | - | SLC7A5 | 14770309, 14770310
HMR_5479 | alanine [cytosol] + cysteine [extracellular] <-> alanine [extracellular] + cysteine [cytosol] | several | - | SLC7A5 | 14770309, 14770310
HMR_5480 | alanine [cytosol] + leucine [extracellular] <-> alanine [extracellular] + leucine [cytosol] | several | - | SLC7A5 | 14770309, 14770310
HMR_5481 | alanine [cytosol] + proline [extracellular] <-> alanine [extracellular] + proline [cytosol] | several | - | SLC7A5 | 14770309, 14770310
HMR_5482 | alanine [cytosol] + asparagine [extracellular] <-> alanine [extracellular] + asparagine [cytosol] | several | - | SLC7A5 | 14770309, 14770310
HMR_5483 | alanine [cytosol] + valine [extracellular] <-> alanine [extracellular] + valine [cytosol] | several | - | SLC7A5 | 14770309, 14770310
HMR_5484 | alanine [cytosol] + threonine [extracellular] <-> alanine [extracellular] + threonine [cytosol] | several | - | SLC7A5 | 14770309, 14770310
HMR_5485 | alanine [cytosol] + homoserine [extracellular] <-> alanine [extracellular] + homoserine [cytosol] | several | - | SLC7A5 | 14770309, 14770310
HMR_5486 | alanine [cytosol] + isoleucine [extracellular] <-> alanine [extracellular] + isoleucine [cytosol] | several | - | SLC7A5 | 14770309, 14770310
HMR_5602 | alanine [extracellular] + glycine [cytosol] + Na+ [extracellular] -> alanine [cytosol] + glycine [extracellular] + Na+ [cytosol] | several | - | SLC7A6 or SLC7A5 | 14770309, 14770310
HMR_5587 | alanine [cytosol] + glycine [extracellular] + Na+ [extracellular] -> alanine [extracellular] + glycine [cytosol] + Na+ [cytosol] | several | - | SLC7A6 or SLC7A5 | 14770309, 14770310
HMR_5603 | alanine [extracellular] + glutamine [cytosol] + Na+ [extracellular] -> alanine [cytosol] + glutamine [extracellular] + Na+ [cytosol] | several | - | SLC7A6 or SLC1A5 | 14770309, 14770310
HMR_5618 | alanine [cytosol] + glutamine [extracellular] + Na+ [extracellular] -> alanine [extracellular] + glutamine [cytosol] + Na+ [cytosol] | several | - | SLC7A6 or SLC1A5 | 14770309, 14770310
HMR_5604 | alanine [extracellular] + Na+ [extracellular] + serine [cytosol] -> alanine [cytosol] + Na+ [cytosol] + serine [extracellular] | several | - | SLC7A6 or SLC1A5 or SLC1A4 | 14770309, 14770310
HMR_5633 | alanine [cytosol] + Na+ [extracellular] + serine [extracellular] -> alanine [extracellular] + Na+ [cytosol] + serine [cytosol] | several | - | SLC7A6 or SLC1A5 or SLC1A4 | 14770309, 14770310
HMR_5605 | alanine [extracellular] + methionine [cytosol] + Na+ [extracellular] -> alanine [cytosol] + methionine [extracellular] + Na+ [cytosol] | several | - | SLC7A6 or SLC7A5 | 14770309, 14770310
HMR_5648 | alanine [cytosol] + methionine [extracellular] + Na+ [extracellular] -> alanine [extracellular] + methionine [cytosol] + Na+ [cytosol] | several | - | SLC7A6 or SLC7A5 | 14770309, 14770310
HMR_5606 | alanine [extracellular] + Na+ [extracellular] + tryptophan [cytosol] -> alanine [cytosol] + Na+ [cytosol] + tryptophan [extracellular] | several | - | SLC7A6 or SLC7A5 | 14770309, 14770310
HMR_5663 | alanine [cytosol] + Na+ [extracellular] + tryptophan [extracellular] -> alanine [extracellular] + Na+ [cytosol] + tryptophan [cytosol] | several | - | SLC7A6 or SLC7A5 | 14770309, 14770310
HMR_5607 | alanine [extracellular] + Na+ [extracellular] + phenylalanine [cytosol] -> alanine [cytosol] + Na+ [cytosol] + phenylalanine [extracellular] | several | - | SLC7A6 or SLC7A5 | 14770309, 14770310
HMR_5678 | alanine [cytosol] + Na+ [extracellular] + phenylalanine [extracellular] -> alanine [extracellular] + Na+ [cytosol] + phenylalanine [cytosol] | several | - | SLC7A6 | 14770309, 14770310
HMR_5608 | alanine [extracellular] + Na+ [extracellular] + tyrosine [cytosol] -> alanine [cytosol] + Na+ [cytosol] + tyrosine [extracellular] | several | - | SLC7A6 or SLC7A5 | 14770309, 14770310
HMR_5693 | alanine [cytosol] + Na+ [extracellular] + tyrosine [extracellular] -> alanine [extracellular] + Na+ [cytosol] + tyrosine [cytosol] | several | - | SLC7A6 | 14770309, 14770310
HMR_5609 | alanine [extracellular] + cysteine [cytosol] + Na+ [extracellular] -> alanine [cytosol] + cysteine [extracellular] + Na+ [cytosol] | several | - | SLC7A6 or SLC1A5 or SLC1A4 | 14770309, 14770310
HMR_5708 | alanine [cytosol] + cysteine [extracellular] + Na+ [extracellular] -> alanine [extracellular] + cysteine [cytosol] + Na+ [cytosol] | several | - | SLC7A6 or SLC1A5 or SLC1A4 | 14770309, 14770310
HMR_5610 | alanine [extracellular] + leucine [cytosol] + Na+ [extracellular] -> alanine [cytosol] + leucine [extracellular] + Na+ [cytosol] | several | - | SLC7A6 or SLC7A5 | 14770309, 14770310
HMR_5723 | alanine [cytosol] + leucine [extracellular] + Na+ [extracellular] -> alanine [extracellular] + leucine [cytosol] + Na+ [cytosol] | several | - | SLC7A6 | 14770309, 14770310
HMR_5611 | alanine [extracellular] + Na+ [extracellular] + proline [cytosol] -> alanine [cytosol] + Na+ [cytosol] + proline [extracellular] | several | - | SLC7A6 or SLC7A5 | 14770309, 14770310
HMR_5738 | alanine [cytosol] + Na+ [extracellular] + proline [extracellular] -> alanine [extracellular] + Na+ [cytosol] + proline [cytosol] | several | - | SLC7A6 | 14770309, 14770310
HMR_5612 | alanine [extracellular] + asparagine [cytosol] + Na+ [extracellular] -> alanine [cytosol] + asparagine [extracellular] + Na+ [cytosol] | several | - | SLC7A6 or SLC1A5 | 14770309, 14770310
HMR_5753 | alanine [cytosol] + asparagine [extracellular] + Na+ [extracellular] -> alanine [extracellular] + asparagine [cytosol] + Na+ [cytosol] | several | - | SLC7A6 or SLC1A5 | 14770309, 14770310
HMR_5613 | alanine [extracellular] + Na+ [extracellular] + valine [cytosol] -> alanine [cytosol] + Na+ [cytosol] + valine [extracellular] | several | - | SLC7A6 or SLC7A5 | 14770309, 14770310
HMR_5768 | alanine [cytosol] + Na+ [extracellular] + valine [extracellular] -> alanine [extracellular] + Na+ [cytosol] + valine [cytosol] | several | - | SLC7A6 | 14770309, 14770310
HMR_5614 | alanine [extracellular] + Na+ [extracellular] + threonine [cytosol] -> alanine [cytosol] + Na+ [cytosol] + threonine [extracellular] | several | - | SLC7A6 or SLC1A5 or SLC1A4 | 14770309, 14770310
HMR_5783 | alanine [cytosol] + Na+ [extracellular] + threonine [extracellular] -> alanine [extracellular] + Na+ [cytosol] + threonine [cytosol] | several | - | SLC7A6 or SLC1A5 or SLC1A4 | 14770309, 14770310
HMR_5615 | alanine [extracellular] + homoserine [cytosol] + Na+ [extracellular] -> alanine [cytosol] + homoserine [extracellular] + Na+ [cytosol] | several | - | SLC7A6 or SLC7A5 | 14770309, 14770310
HMR_5798 | alanine [cytosol] + homoserine [extracellular] + Na+ [extracellular] -> alanine [extracellular] + homoserine [cytosol] + Na+ [cytosol] | several | - | SLC7A6 | 14770309, 14770310
HMR_5616 | alanine [extracellular] + isoleucine [cytosol] + Na+ [extracellular] -> alanine [cytosol] + isoleucine [extracellular] + Na+ [cytosol] | several | - | SLC7A6 or SLC7A5 | 14770309, 14770310
HMR_5813 | alanine [cytosol] + isoleucine [extracellular] + Na+ [extracellular] -> alanine [extracellular] + isoleucine [cytosol] + Na+ [cytosol] | several | - | SLC7A6 | 14770309, 14770310
HMR_5832 | alanine [extracellular] + lysine [cytosol] + Na+ [extracellular] -> alanine [cytosol] + lysine [extracellular] + Na+ [cytosol] | several | - | SLC7A6 | 14770309, 14770310
HMR_5908 | alanine [cytosol] + lysine [extracellular] -> alanine [extracellular] + lysine [cytosol] | several | - | (LOC108635386 or LOC108635491) and SLC7A6 and SLC3A1 | 14770309, 14770310
HMR_5833 | alanine [extracellular] + arginine [cytosol] + Na+ [extracellular] -> alanine [cytosol] + arginine [extracellular] + Na+ [cytosol] | several | - | SLC7A6 | 14770309, 14770310
HMR_5924 | alanine [cytosol] + arginine [extracellular] -> alanine [extracellular] + arginine [cytosol] | several | - | (LOC108635386 or LOC108635491) and SLC7A6 and SLC3A1 | 14770309, 14770310
HMR_5834 | alanine [extracellular] + Na+ [extracellular] + ornithine [cytosol] -> alanine [cytosol] + Na+ [cytosol] + ornithine [extracellular] | several | - | SLC7A6 | 14770309, 14770310
HMR_5940 | alanine [cytosol] + ornithine [extracellular] -> alanine [extracellular] + ornithine [cytosol] | several | - | (LOC108635386 or LOC108635491) and SLC7A6 and SLC3A1 | 14770309, 14770310
HMR_5835 | alanine [extracellular] + histidine [cytosol] + Na+ [extracellular] -> alanine [cytosol] + histidine [extracellular] + Na+ [cytosol] | several | - | SLC7A6 | 14770309, 14770310
HMR_5956 | alanine [cytosol] + histidine [extracellular] -> alanine [extracellular] + histidine [cytosol] | several | - | (LOC108635386 or LOC108635491) and SLC7A6 and SLC3A1 | 14770309, 14770310
HMR_5836 | alanine [extracellular] + citrulline [cytosol] + Na+ [extracellular] -> alanine [cytosol] + citrulline [extracellular] + Na+ [cytosol] | several | - | SLC7A6 | 14770309, 14770310
HMR_5972 | alanine [cytosol] + citrulline [extracellular] -> alanine [extracellular] + citrulline [cytosol] | several | - | (LOC108635386 or LOC108635491) and SLC7A6 and SLC3A1 | 14770309, 14770310
HMR_6372 | alanine [extracellular] + H+ [extracellular] -> alanine [cytosol] + H+ [cytosol] | several | - | LOC102191423 or SLC36A2 or LOC102174838 or SLC36A4 | 12748860
HMR_5113 | alanine [cytosol] -> alanine [mitochondria] | several | - | SFXN1 | 30442778
HMR_4790: HMR 4790 | alanine [cytosol] <-> alanine [peroxisome] | several | - | - | -
ALAt2rL: L-Alanine Reversible Transport via Proton Symport, Lysosomal | alanine [lysosome] + H+ [lysosome] <-> alanine [cytosol] + H+ [cytosol] | several | - | LOC102191423 | 11390972, 11959859
CYSTALArBATtc: Transport of L-Cystine in Exchange of L-Alanine by B0, +At Transporter | alanine [cytosol] + cystine [extracellular] -> alanine [extracellular] + cystine [cytosol] | several | - | (LOC108635386 or LOC108635491) and SLC3A1 | 10958334, 19184091, 18195088, 11546643
HMR_9605: HMR 9605 | alanine [extracellular] + H+ [cytosol] + Na+ [extracellular] -> alanine [cytosol] + H+ [extracellular] + Na+ [cytosol] | several | - | SLC38A5 | -
ALAyLATthc: Transport of Alanine by Y+Lat1 Or Y+Lat2 with Symporter of H | alanine [extracellular] + arginine [cytosol] + H+ [extracellular] -> alanine [cytosol] + arginine [extracellular] + H+ [cytosol] | several | - | (SLC7A6 and SLC3A2) or (SLC3A2 and SLC7A7) | 11546643, 18195088
HMR_5068 | arginine [extracellular] -> arginine [cytosol] | several | - | SLC7A3 or SLC38A4 or SLC7A1 or SLC7A2 | 17466261, 7718542, 10049700, 10072483, 10391915, 10574970, 11004451, 11311135, 11389679, 11557028, 11564694, 11742812, 11827462, 12117417, 12824232, 14574404, 14770310, 7690540, 9751058, 9759917, 12883891, 16288981, 1904693, 4424190, 6432599, 9868191, 15465786, 16082501
HMR_5578 | arginine [cytosol] + lysine [extracellular] <-> arginine [extracellular] + lysine [cytosol] | several | - | SLC7A6 or SLC3A2 or SLC7A5 | 14770309, 14770310
HMR_5582 | arginine [cytosol] + ornithine [extracellular] <-> arginine [extracellular] + ornithine [cytosol] | several | - | SLC7A6 or SLC7A5 | 14770309, 14770310
HMR_5583 | arginine [cytosol] + histidine [extracellular] <-> arginine [extracellular] + histidine [cytosol] | several | - | SLC7A6 or SLC7A5 | 14770309, 14770310
HMR_5584 | arginine [cytosol] + citrulline [extracellular] <-> arginine [extracellular] + citrulline [cytosol] | several | - | SLC7A6 or SLC7A5 | 14770309, 14770310
HMR_5923 | arginine [extracellular] + glycine [cytosol] -> arginine [cytosol] + glycine [extracellular] | several | - | (LOC108635386 or LOC108635491) and SLC7A6 and SLC3A1 | 14770309, 14770310
HMR_5828 | arginine [cytosol] + glycine [extracellular] + Na+ [extracellular] -> arginine [extracellular] + glycine [cytosol] + Na+ [cytosol] | several | - | SLC7A6 | 14770309, 14770310
HMR_5925 | arginine [extracellular] + glutamine [cytosol] -> arginine [cytosol] + glutamine [extracellular] | several | - | (LOC108635386 or LOC108635491) and SLC7A6 and SLC3A1 | 14770309, 14770310
HMR_5838 | arginine [cytosol] + glutamine [extracellular] + Na+ [extracellular] -> arginine [extracellular] + glutamine [cytosol] + Na+ [cytosol] | several | - | SLC7A6 | 14770309, 14770310
HMR_5926 | arginine [extracellular] + serine [cytosol] -> arginine [cytosol] + serine [extracellular] | several | - | (LOC108635386 or LOC108635491) and SLC7A6 and SLC3A1 | 14770309, 14770310
HMR_5843 | arginine [cytosol] + Na+ [extracellular] + serine [extracellular] -> arginine [extracellular] + Na+ [cytosol] + serine [cytosol] | several | - | SLC7A6 | 14770309, 14770310
HMR_5927 | arginine [extracellular] + methionine [cytosol] -> arginine [cytosol] + methionine [extracellular] | several | - | (LOC108635386 or LOC108635491) and SLC7A6 and SLC3A1 | 14770309, 14770310
HMR_5848 | arginine [cytosol] + methionine [extracellular] + Na+ [extracellular] -> arginine [extracellular] + methionine [cytosol] + Na+ [cytosol] | several | - | SLC7A6 | 14770309, 14770310
HMR_5928 | arginine [extracellular] + tryptophan [cytosol] -> arginine [cytosol] + tryptophan [extracellular] | several | - | (LOC108635386 or LOC108635491) and SLC7A6 and SLC3A1 | 14770309, 14770310
HMR_5853 | arginine [cytosol] + Na+ [extracellular] + tryptophan [extracellular] -> arginine [extracellular] + Na+ [cytosol] + tryptophan [cytosol] | several | - | SLC7A6 | 14770309, 14770310
HMR_5929 | arginine [extracellular] + phenylalanine [cytosol] -> arginine [cytosol] + phenylalanine [extracellular] | several | - | (LOC108635386 or LOC108635491) and SLC7A6 and SLC3A1 | 14770309, 14770310
HMR_5858 | arginine [cytosol] + Na+ [extracellular] + phenylalanine [extracellular] -> arginine [extracellular] + Na+ [cytosol] + phenylalanine [cytosol] | several | - | SLC7A6 | 14770309, 14770310
HMR_5930 | arginine [extracellular] + tyrosine [cytosol] -> arginine [cytosol] + tyrosine [extracellular] | several | - | (LOC108635386 or LOC108635491) and SLC7A6 and SLC3A1 | 14770309, 14770310
HMR_5863 | arginine [cytosol] + Na+ [extracellular] + tyrosine [extracellular] -> arginine [extracellular] + Na+ [cytosol] + tyrosine [cytosol] | several | - | SLC7A6 | 14770309, 14770310
HMR_5931 | arginine [extracellular] + cysteine [cytosol] -> arginine [cytosol] + cysteine [extracellular] | several | - | (LOC108635386 or LOC108635491) and SLC7A6 and SLC3A1 | 14770309, 14770310
HMR_5868 | arginine [cytosol] + cysteine [extracellular] + Na+ [extracellular] -> arginine [extracellular] + cysteine [cytosol] + Na+ [cytosol] | several | - | SLC7A6 | 14770309, 14770310
HMR_5932 | arginine [extracellular] + leucine [cytosol] -> arginine [cytosol] + leucine [extracellular] | several | - | (LOC108635386 or LOC108635491) and SLC7A6 and SLC3A1 | 14770309, 14770310
HMR_5873 | arginine [cytosol] + leucine [extracellular] + Na+ [extracellular] -> arginine [extracellular] + leucine [cytosol] + Na+ [cytosol] | several | - | SLC7A6 or SLC3A2 or SLC7A7 | 14770309, 14770310
HMR_5933 | arginine [extracellular] + proline [cytosol] -> arginine [cytosol] + proline [extracellular] | several | - | (LOC108635386 or LOC108635491) and SLC7A6 and SLC3A1 | 14770309, 14770310
HMR_5878 | arginine [cytosol] + Na+ [extracellular] + proline [extracellular] -> arginine [extracellular] + Na+ [cytosol] + proline [cytosol] | several | - | SLC7A6 | 14770309, 14770310
HMR_5934 | arginine [extracellular] + asparagine [cytosol] -> arginine [cytosol] + asparagine [extracellular] | several | - | (LOC108635386 or LOC108635491) and SLC7A6 and SLC3A1 | 14770309, 14770310
HMR_5883 | arginine [cytosol] + asparagine [extracellular] + Na+ [extracellular] -> arginine [extracellular] + asparagine [cytosol] + Na+ [cytosol] | several | - | SLC7A6 | 14770309, 14770310
HMR_5935 | arginine [extracellular] + valine [cytosol] -> arginine [cytosol] + valine [extracellular] | several | - | (LOC108635386 or LOC108635491) and SLC7A6 and SLC3A1 | 14770309, 14770310
HMR_5888 | arginine [cytosol] + Na+ [extracellular] + valine [extracellular] -> arginine [extracellular] + Na+ [cytosol] + valine [cytosol] | several | - | SLC7A6 | 14770309, 14770310
HMR_5936 | arginine [extracellular] + threonine [cytosol] -> arginine [cytosol] + threonine [extracellular] | several | - | (LOC108635386 or LOC108635491) and SLC7A6 and SLC3A1 | 14770309, 14770310
HMR_5893 | arginine [cytosol] + Na+ [extracellular] + threonine [extracellular] -> arginine [extracellular] + Na+ [cytosol] + threonine [cytosol] | several | - | SLC7A6 | 14770309, 14770310
HMR_5937 | arginine [extracellular] + homoserine [cytosol] -> arginine [cytosol] + homoserine [extracellular] | several | - | (LOC108635386 or LOC108635491) and SLC7A6 and SLC3A1 | 14770309, 14770310
HMR_5898 | arginine [cytosol] + homoserine [extracellular] + Na+ [extracellular] -> arginine [extracellular] + homoserine [cytosol] + Na+ [cytosol] | several | - | SLC7A6 | 14770309, 14770310
HMR_5938 | arginine [extracellular] + isoleucine [cytosol] -> arginine [cytosol] + isoleucine [extracellular] | several | - | (LOC108635386 or LOC108635491) and SLC7A6 and SLC3A1 | 14770309, 14770310
HMR_5903 | arginine [cytosol] + isoleucine [extracellular] + Na+ [extracellular] -> arginine [extracellular] + isoleucine [cytosol] + Na+ [cytosol] | several | - | SLC7A6 | 14770309, 14770310
HMR_9592 | arginine [extracellular] + chloride [extracellular] + 2 Na+ [extracellular] -> arginine [cytosol] + chloride [cytosol] + 2 Na+ [cytosol] | several | - | LOC102171968 or SLC6A9 | -
HMR_6299 | arginine [cytosol] + lysine [mitochondria] + H+ [inner mitochondria] -> arginine [mitochondria] + H+ [mitochondria] + lysine [cytosol] | several | - | LOC102182782 | 14598172
HMR_6300 | arginine [mitochondria] + lysine [cytosol] + H+ [inner mitochondria] -> arginine [cytosol] + H+ [mitochondria] + lysine [mitochondria] | several | - | LOC102182782 | 14598172
HMR_6308 | arginine [cytosol] + ornithine [mitochondria] + H+ [inner mitochondria] -> arginine [mitochondria] + H+ [mitochondria] + ornithine [cytosol] | several | - | LOC102182782 or SLC25A15 | 14598172
HMR_6307 | arginine [mitochondria] + ornithine [cytosol] + H+ [inner mitochondria] -> arginine [cytosol] + H+ [mitochondria] + ornithine [mitochondria] | several | - | LOC102182782 or SLC25A15 | 14598172
HMR_6310 | arginine [cytosol] + histidine [mitochondria] + H+ [inner mitochondria] -> arginine [mitochondria] + H+ [mitochondria] + histidine [cytosol] | several | - | LOC102182782 | 14598172
HMR_6309 | arginine [mitochondria] + H+ [cytosol] + histidine [cytosol] -> arginine [cytosol] + H+ [mitochondria] + histidine [mitochondria] | several | - | LOC102182782 | 14598172
HMR_6312 | arginine [cytosol] + citrulline [mitochondria] + H+ [inner mitochondria] -> arginine [mitochondria] + citrulline [cytosol] + H+ [mitochondria] | several | - | LOC102182782 | 14598172
HMR_6311 | arginine [mitochondria] + citrulline [cytosol] + H+ [cytosol] -> arginine [cytosol] + citrulline [mitochondria] + H+ [mitochondria] | several | - | LOC102182782 | 14598172
HMR_6323 | arginine [cytosol] + H+ [inner mitochondria] -> arginine [mitochondria] + H+ [mitochondria] | several | - | LOC102182782 or SLC25A15 | 14598172, 18406340
HMR_6324 | arginine [mitochondria] + H+ [cytosol] -> arginine [cytosol] + H+ [mitochondria] | several | - | LOC102182782 or SLC25A15 | 14598172, 8132483
ARGtm: Arginine Mitochondrial Transport via Ornithine Carrier | arginine [cytosol] + H+ [mitochondria] <-> arginine [mitochondria] + H+ [cytosol] | several | 4.3.2.1 | LOC102182782 or SLC25A15 | 14598172
GLNyLATthc: Transport of Glutamine by Y+Lat1 Or Y+Lat2 with Symporter of H | arginine [cytosol] + glutamine [extracellular] + H+ [extracellular] -> arginine [extracellular] + glutamine [cytosol] + H+ [cytosol] | several | - | (SLC7A6 and SLC3A2) or (SLC3A2 and SLC7A7) | 11546643, 18195088
ARGB0AT3tc: Arginine Transport by B0At3 | arginine [extracellular] + chloride [extracellular] + Na+ [extracellular] -> arginine [cytosol] + chloride [cytosol] + Na+ [cytosol] | several | - | CLTRN and SLC6A18 | -
HISyLATtc: Transport of L-Histidine by Y+Lat1 Or Y+Lat2 Transporters | arginine [cytosol] + histidine [extracellular] + Na+ [extracellular] -> arginine [extracellular] + histidine [cytosol] + Na+ [cytosol] | several | - | (SLC7A6 and SLC3A2) or (SLC3A2 and SLC7A7) | 11546643, 18195088
PTRCARGte: Putrescine Export via Putrescine/Arginine Exchanger | arginine [extracellular] + putrescine [cytosol] -> arginine [cytosol] + putrescine [extracellular] | several | 3.6.3.44 | SLC3A2 and SLC7A7 | -
HISyLATthc: Transport of Histidine by Y+Lat1 Or Y+Lat2 with Symporter of H | arginine [cytosol] + H+ [extracellular] + histidine [extracellular] -> arginine [extracellular] + H+ [cytosol] + histidine [cytosol] | several | - | (SLC7A6 and SLC3A2) or (SLC3A2 and SLC7A7) | 11546643, 18195088
ARGN1ASPMDte: Transport by Y+Lat-2 into Extracellular Space | arginine [extracellular] + N1-acetylspermidine [cytosol] -> arginine [cytosol] + N1-acetylspermidine [extracellular] | several | - | SLC7A6 and SLC3A2 | 18660501
LEUyLAThtc: Transport of Leucine by Y+Lat1 Or Y+Lat2 with Symporter of H | arginine [cytosol] + H+ [extracellular] + leucine [extracellular] -> arginine [extracellular] + H+ [cytosol] + leucine [cytosol] | several | - | (SLC7A6 and SLC3A2) or (SLC3A2 and SLC7A7) | 11546643, 18195088
HMR_5085 | leucine [cytosol] <-> leucine [extracellular] | several | - | (SLC7A8 and SLC3A2) or LOC102191423 or SLC7A3 or SLC7A1 or SLC43A1 or SLC7A5 or SLC7A7 or SLC43A2 or SLC7A2 | 12930836, 16288981, 911815, 10049700, 10574970, 11389679, 11557028, 11564694, 12824232, 14574404
HMR_5315 | leucine [extracellular] + Na+ [extracellular] -> leucine [cytosol] + Na+ [cytosol] | several | - | SLC38A1 or SLC6A19 or SLC38A2 or SLC7A3 or SLC38A4 or SLC7A1 or SLC6A15 or SLC3A2 or SLC7A2 | 12930836, 17322374
HMR_5466 | glycine [cytosol] + leucine [extracellular] <-> glycine [extracellular] + leucine [cytosol] | several | - | SLC7A5 | 14770309, 14770310
HMR_5076 | glycine [extracellular] -> glycine [cytosol] | several | - | (SLC7A8 and SLC3A2) or LOC102191423 or SLC7A3 or SLC7A1 or SLC6A18 or SLC43A1 or SLC7A5 or SLC7A7 or SLC43A2 or SLC7A10 or SLC7A2 | 12930836, 16288981, 911815, 10049700, 10574970, 11389679, 11557028, 11564694, 12824232, 14574404
HMR_5459 | glutamine [cytosol] + glycine [extracellular] <-> glutamine [extracellular] + glycine [cytosol] | several | - | SLC7A5 | 14770309, 14770310
HMR_5078 | glutamine [cytosol] <-> glutamine [extracellular] | several | - | (SLC7A8 and SLC3A2) or LOC102191423 or SLC7A3 or SLC7A1 or SLC43A1 or SLC7A5 or SLC7A7 or SLC43A2 or SLC7A2 | 12930836, 16288981, 911815, 10049700, 10574970, 11389679, 11557028, 11564694, 12824232, 14574404
HMR_5308 | glutamine [extracellular] + Na+ [extracellular] -> glutamine [cytosol] + Na+ [cytosol] | several | - | SLC38A1 or SLC6A19 or SLC38A2 or SLC38A4 or SLC6A15 or SLC1A5 | 12845534, 10823827, 11452978, 15632147
HMR_5487 | glutamine [cytosol] + serine [extracellular] <-> glutamine [extracellular] + serine [cytosol] | several | - | SLC3A2 or SLC7A5 or SLC7A10 | 14770309, 14770310
HMR_5310 | glutamine [extracellular] + H+ [cytosol] + 2 Na+ [extracellular] -> glutamine [cytosol] + H+ [extracellular] + 2 Na+ [cytosol] | several | - | SLC38A5 or SLC38A3 | -
HMR_5488 | glutamine [cytosol] + methionine [extracellular] <-> glutamine [extracellular] + methionine [cytosol] | several | - | SLC7A5 | 14770309, 14770310
HMR_5489 | glutamine [cytosol] + tryptophan [extracellular] <-> glutamine [extracellular] + tryptophan [cytosol] | several | - | SLC7A5 | 14770309, 14770310
HMR_5490 | glutamine [cytosol] + phenylalanine [extracellular] <-> glutamine [extracellular] + phenylalanine [cytosol] | several | - | SLC7A5 | 14770309, 14770310
HMR_5491 | glutamine [cytosol] + tyrosine [extracellular] <-> glutamine [extracellular] + tyrosine [cytosol] | several | - | SLC7A5 | 14770309, 14770310
HMR_5492 | cysteine [cytosol] + glutamine [extracellular] <-> cysteine [extracellular] + glutamine [cytosol] | several | - | (SLC3A2 and SLC7A10) or (SLC3A2 and SLC7A5) | 14770309, 14770310
HMR_5084 | cysteine [extracellular] -> cysteine [cytosol] | several | - | (SLC7A8 and SLC3A2) or LOC102191423 or SLC7A3 or SLC7A1 or SLC43A1 or SLC7A5 or SLC7A7 or SLC43A2 or SLC7A10 or SLC7A2 | 12930836, 16288981, 911815, 10049700, 10574970, 11389679, 11557028, 11564694, 12824232, 14574404
HMR_5465 | cysteine [cytosol] + glycine [extracellular] <-> cysteine [extracellular] + glycine [cytosol] | several | - | (SLC7A8 and SLC3A2) or SLC7A5 | 14770309, 14770310
HMR_5504 | cysteine [cytosol] + serine [extracellular] <-> cysteine [extracellular] + serine [cytosol] | several | - | SLC7A5 | 14770309, 14770310
HMR_5515 | cysteine [cytosol] + methionine [extracellular] <-> cysteine [extracellular] + methionine [cytosol] | several | - | SLC7A5 | 14770309, 14770310
HMR_5525 | cysteine [cytosol] + tryptophan [extracellular] <-> cysteine [extracellular] + tryptophan [cytosol] | several | - | SLC7A5 | 14770309, 14770310
HMR_5534 | cysteine [cytosol] + phenylalanine [extracellular] <-> cysteine [extracellular] + phenylalanine [cytosol] | several | - | SLC7A5 or ABCA1 | 14770309, 14770310
HMR_5542 | cysteine [cytosol] + tyrosine [extracellular] <-> cysteine [extracellular] + tyrosine [cytosol] | several | - | SLC7A5 | 14770309, 14770310
HMR_5550 | cysteine [extracellular] + leucine [cytosol] -> cysteine [cytosol] + leucine [extracellular] | several | - | (LOC108635386 or LOC108635491) and SLC3A1 | 14770309, 14770310
HMR_5551 | cysteine [cytosol] + proline [extracellular] <-> cysteine [extracellular] + proline [cytosol] | several | - | SLC7A5 | 14770309, 14770310
HMR_5552 | asparagine [cytosol] + cysteine [extracellular] <-> asparagine [extracellular] + cysteine [cytosol] | several | - | SLC7A5 | 14770309, 14770310
HMR_5088 | asparagine [extracellular] -> asparagine [cytosol] | several | - | (SLC7A8 and SLC3A2) or LOC102191423 or SLC7A3 or SLC7A1 or SLC43A1 or SLC7A5 or SLC7A7 or SLC43A2 or SLC7A2 | 12930836, 16288981, 911815, 10049700, 10574970, 11389679, 11557028, 11564694, 12824232, 14574404
HMR_5468 | asparagine [cytosol] + glycine [extracellular] <-> asparagine [extracellular] + glycine [cytosol] | several | - | SLC7A5 | 14770309, 14770310
HMR_5311 | asparagine [extracellular] + Na+ [extracellular] -> asparagine [cytosol] + Na+ [cytosol] | several | - | SLC38A1 or SLC38A2 or SLC38A4 or SLC6A15 | 12845534, 10823827, 11452978, 15632147
HMR_5495 | asparagine [cytosol] + glutamine [extracellular] <-> asparagine [extracellular] + glutamine [cytosol] | several | - | SLC7A5 | 14770309, 14770310
HMR_5313 | asparagine [extracellular] + H+ [cytosol] + 2 Na+ [extracellular] -> asparagine [cytosol] + H+ [extracellular] + 2 Na+ [cytosol] | several | - | SLC38A5 or SLC38A3 | -
HMR_5507 | asparagine [cytosol] + serine [extracellular] <-> asparagine [extracellular] + serine [cytosol] | several | - | SLC7A5 | 14770309, 14770310
HMR_5518 | asparagine [cytosol] + methionine [extracellular] <-> asparagine [extracellular] + methionine [cytosol] | several | - | SLC7A5 | 14770309, 14770310
HMR_5528 | asparagine [cytosol] + tryptophan [extracellular] <-> asparagine [extracellular] + tryptophan [cytosol] | several | - | SLC7A5 or ABCA1 | 14770309, 14770310
HMR_5537 | asparagine [cytosol] + phenylalanine [extracellular] <-> asparagine [extracellular] + phenylalanine [cytosol] | several | - | SLC7A5 or ABCA1 | 14770309, 14770310
HMR_5545 | asparagine [cytosol] + tyrosine [extracellular] <-> asparagine [extracellular] + tyrosine [cytosol] | several | - | SLC7A5 | 14770309, 14770310
HMR_5558 | asparagine [cytosol] + leucine [extracellular] <-> asparagine [extracellular] + leucine [cytosol] | several | - | SLC7A5 | 14770309, 14770310
HMR_5563 | asparagine [cytosol] + proline [extracellular] <-> asparagine [extracellular] + proline [cytosol] | several | - | SLC7A5 | 14770309, 14770310
HMR_5568 | asparagine [cytosol] + valine [extracellular] <-> asparagine [extracellular] + valine [cytosol] | several | - | SLC7A5 | 14770309, 14770310
HMR_5569 | asparagine [cytosol] + threonine [extracellular] <-> asparagine [extracellular] + threonine [cytosol] | several | - | SLC7A5 | 14770309, 14770310
HMR_5570 | asparagine [cytosol] + homoserine [extracellular] <-> asparagine [extracellular] + homoserine [cytosol] | several | - | SLC7A5 | 14770309, 14770310
HMR_5571 | asparagine [cytosol] + isoleucine [extracellular] <-> asparagine [extracellular] + isoleucine [cytosol] | several | - | SLC7A5 | 14770309, 14770310
HMR_5752 | asparagine [extracellular] + glycine [cytosol] + Na+ [extracellular] -> asparagine [cytosol] + glycine [extracellular] + Na+ [cytosol] | several | - | SLC7A6 | 14770309, 14770310
HMR_5597 | asparagine [cytosol] + glycine [extracellular] + Na+ [extracellular] -> asparagine [extracellular] + glycine [cytosol] + Na+ [cytosol] | several | - | SLC7A6 or SLC7A5 | 14770309, 14770310